Lelliottia_amnigena_S37_bc37__testmultiplegenomes_RAST_fbamodel_SEED_model (TheMEMOLab/SalmonMicrobialGenomeAtlas_SMGA), a genome-scale metabolic model of Lelliottia amnigena: subsystems with one or two reactions
The model file names no subsystems; reactions are grouped by the subsystem or pathway that their identifiers have in BiGG, VMH, KEGG or MetaCyc, so a group may be only a fragment of its pathway.

glycerol-3-phosphate to cytochrome bo oxidase electron transfer
- Glycerol-3-phosphate + Ubiquinone-8 → Glycerone-phosphate + Ubiquinol-8 in the cytosol_0. sn glycerol 3 phosphate ubiquinone 8 oxidoreductase (EC 1.1.5.3, 1.1.99.5), encoded by Lelliottia_amnigena_S37_bc37__testmultiplegenomes.RAST.CDS.2240 or Lelliottia_amnigena_S37_bc37__testmultiplegenomes.RAST.CDS.5018 or (Lelliottia_amnigena_S37_bc37__testmultiplegenomes.RAST.CDS.5016 and Lelliottia_amnigena_S37_bc37__testmultiplegenomes.RAST.CDS.5017).
- Glycerol-3-phosphate + 2-Demethylmenaquinone 8 → Glycerone-phosphate + 2-Demethylmenaquinol 8 in the cytosol_0. anaerobic glycerol 3 phosphate dehydrogenase (EC 1.1.5.3, 1.1.99.5), encoded by Lelliottia_amnigena_S37_bc37__testmultiplegenomes.RAST.CDS.2240 or (Lelliottia_amnigena_S37_bc37__testmultiplegenomes.RAST.CDS.5017 and Lelliottia_amnigena_S37_bc37__testmultiplegenomes.RAST.CDS.5016).

(aminomethyl)phosphonate degradation
- H2O + PPi → 2 Phosphate + H+ in the cytosol_0. diphosphate phosphohydrolase (EC 3.6.1.1), encoded by Lelliottia_amnigena_S37_bc37__testmultiplegenomes.RAST.CDS.3765 or Lelliottia_amnigena_S37_bc37__testmultiplegenomes.RAST.CDS.1074.

Taurine and hypotaurine metabolism
- ATP + Acetate ⇌ ADP + Acetylphosphate in the cytosol_0. ATP:acetate phosphotransferase (EC 2.7.2.1, 2.7.2.15), encoded by Lelliottia_amnigena_S37_bc37__testmultiplegenomes.RAST.CDS.2695 or Lelliottia_amnigena_S37_bc37__testmultiplegenomes.RAST.CDS.2694 or Lelliottia_amnigena_S37_bc37__testmultiplegenomes.RAST.CDS.5069 or Lelliottia_amnigena_S37_bc37__testmultiplegenomes.RAST.CDS.5068 or Lelliottia_amnigena_S37_bc37__testmultiplegenomes.RAST.CDS.5070.
- Phosphate + Acetyl-CoA ⇌ CoA + Acetylphosphate in the cytosol_0. acetyl CoA phosphate acetyltransferase (EC 2.3.1.8), encoded by Lelliottia_amnigena_S37_bc37__testmultiplegenomes.RAST.CDS.5072 or Lelliottia_amnigena_S37_bc37__testmultiplegenomes.RAST.CDS.5071.

mixed acid fermentation
- Formate + H+ → CO2 + H2 in the cytosol_0. Formate-hydrogen lyase, encoded by (Lelliottia_amnigena_S37_bc37__testmultiplegenomes.RAST.CDS.5647 or Lelliottia_amnigena_S37_bc37__testmultiplegenomes.RAST.CDS.5646) or Lelliottia_amnigena_S37_bc37__testmultiplegenomes.RAST.CDS.5645 or Lelliottia_amnigena_S37_bc37__testmultiplegenomes.RAST.CDS.5643 or Lelliottia_amnigena_S37_bc37__testmultiplegenomes.RAST.CDS.5644 or Lelliottia_amnigena_S37_bc37__testmultiplegenomes.RAST.CDS.5642 or Lelliottia_amnigena_S37_bc37__testmultiplegenomes.RAST.CDS.5648.

glycerol degradation I
- Glycerol [cytosol_0] ⇌ Glycerol [extracellular_0]. glycerol transport in/out via diffusion reversible, encoded by Lelliottia_amnigena_S37_bc37__testmultiplegenomes.RAST.CDS.1844.

Carbon fixation pathways in prokaryotes
- NADPH + Acrylyl-CoA ⇌ NADP + Propionyl-CoA in the cytosol_0. propanoyl CoA NADP plus 2 oxidoreductase (EC 1.3.1.-, 1.3.1.84), encoded by Lelliottia_amnigena_S37_bc37__testmultiplegenomes.RAST.CDS.2466 or Lelliottia_amnigena_S37_bc37__testmultiplegenomes.RAST.CDS.2467.
- FAD + Succinate + H+ → Fumarate + FADH2 in the cytosol_0. Succinate:(acceptor) oxidoreductase (EC 1.3.99.1), encoded by Lelliottia_amnigena_S37_bc37__testmultiplegenomes.RAST.CDS.6259 or Lelliottia_amnigena_S37_bc37__testmultiplegenomes.RAST.CDS.6258 or Lelliottia_amnigena_S37_bc37__testmultiplegenomes.RAST.CDS.1168 or Lelliottia_amnigena_S37_bc37__testmultiplegenomes.RAST.CDS.1169.

superoxide radicals degradation
- O2 + H2O2 → 2 H+ + 2 O2- in the cytosol_0. Superoxide:superoxide oxidoreductase (EC 1.15.1.1), encoded by (Lelliottia_amnigena_S37_bc37__testmultiplegenomes.RAST.CDS.1812 or Lelliottia_amnigena_S37_bc37__testmultiplegenomes.RAST.CDS.1813) or Lelliottia_amnigena_S37_bc37__testmultiplegenomes.RAST.CDS.3113 or Lelliottia_amnigena_S37_bc37__testmultiplegenomes.RAST.CDS.3099.

TCA cycle VII (acetate-producers)
- L-Malate + Ubiquinone-8 → Oxaloacetate + Ubiquinol-8 in the cytosol_0. FAD dependent malate dehydrogenase (EC 1.1.5.4, 1.1.99.16), encoded by Lelliottia_amnigena_S37_bc37__testmultiplegenomes.RAST.CDS.4986.

ATP biosynthesis
- ADP [cytosol_0] + Phosphate [cytosol_0] + 4 H+ [extracellular_0] ⇌ H2O [cytosol_0] + ATP [cytosol_0] + 3 H+ [cytosol_0]. F1 ATPase (EC 3.6.3.14, 7.1.2.2), encoded by Lelliottia_amnigena_S37_bc37__testmultiplegenomes.RAST.CDS.1711 or Lelliottia_amnigena_S37_bc37__testmultiplegenomes.RAST.CDS.1712 or ((Lelliottia_amnigena_S37_bc37__testmultiplegenomes.RAST.CDS.1706 or Lelliottia_amnigena_S37_bc37__testmultiplegenomes.RAST.CDS.1707) and Lelliottia_amnigena_S37_bc37__testmultiplegenomes.RAST.CDS.1710 and Lelliottia_amnigena_S37_bc37__testmultiplegenomes.RAST.CDS.1705 and Lelliottia_amnigena_S37_bc37__testmultiplegenomes.RAST.CDS.1709 and Lelliottia_amnigena_S37_bc37__testmultiplegenomes.RAST.CDS.1708) or (Lelliottia_amnigena_S37_bc37__testmultiplegenomes.RAST.CDS.1714 or Lelliottia_amnigena_S37_bc37__testmultiplegenomes.RAST.CDS.1713).

superpathway of methylglyoxal degradation
- D-Lactate + Ubiquinone-8 → Pyruvate + Ubiquinol-8 in the cytosol_0. D-lactate dehydrogenase (EC 1.1.-.-, 1.1.2.4, 1.1.5.-), encoded by Lelliottia_amnigena_S37_bc37__testmultiplegenomes.RAST.CDS.3436 or Lelliottia_amnigena_S37_bc37__testmultiplegenomes.RAST.CDS.3437 or Lelliottia_amnigena_S37_bc37__testmultiplegenomes.RAST.CDS.4910.

aerobic respiration I (cytochrome c)
- NADH + H+ + Ubiquinone-8 → NAD + Ubiquinol-8 in the cytosol_0. dihydronicotinamide adenine dinucleotide coenzyme Q reductase (EC 1.6.5.2, 1.6.5.3, 1.6.5.9), encoded by Lelliottia_amnigena_S37_bc37__testmultiplegenomes.RAST.CDS.3766 or Lelliottia_amnigena_S37_bc37__testmultiplegenomes.RAST.CDS.1310 or Lelliottia_amnigena_S37_bc37__testmultiplegenomes.RAST.CDS.3870.
- Succinate + Ubiquinone-8 → Fumarate + Ubiquinol-8 in the cytosol_0. fumarate reductase complex ie FRD involved in anaerobic respiration repressed in aerobic respiration (EC 1.3.5.1, 1.3.99.1), encoded by (Lelliottia_amnigena_S37_bc37__testmultiplegenomes.RAST.CDS.1166 or Lelliottia_amnigena_S37_bc37__testmultiplegenomes.RAST.CDS.1164 or Lelliottia_amnigena_S37_bc37__testmultiplegenomes.RAST.CDS.1165) or (Lelliottia_amnigena_S37_bc37__testmultiplegenomes.RAST.CDS.6258 and Lelliottia_amnigena_S37_bc37__testmultiplegenomes.RAST.CDS.6259 and Lelliottia_amnigena_S37_bc37__testmultiplegenomes.RAST.CDS.1169 and Lelliottia_amnigena_S37_bc37__testmultiplegenomes.RAST.CDS.1168) or Lelliottia_amnigena_S37_bc37__testmultiplegenomes.RAST.CDS.6262 or (Lelliottia_amnigena_S37_bc37__testmultiplegenomes.RAST.CDS.6260 or Lelliottia_amnigena_S37_bc37__testmultiplegenomes.RAST.CDS.6261) or Lelliottia_amnigena_S37_bc37__testmultiplegenomes.RAST.CDS.1167.

pyruvate to cytochrome bo oxidase electron transfer
- H2O + Pyruvate + Ubiquinone-8 → CO2 + Acetate + Ubiquinol-8 in the cytosol_0. pyruvic cytochrome b1 dehydrogenase (EC 1.2.2.2, 1.2.5.1), encoded by Lelliottia_amnigena_S37_bc37__testmultiplegenomes.RAST.CDS.6495.

sedoheptulose bisphosphate bypass
- ATP + Sedoheptulose7-phosphate → ADP + H+ + Sedoheptulose 1,7-bisphosphate in the cytosol_0. ATP:Sedoheptulose 7-phosphate 1-phosphotransferase (EC 2.7.1.11), encoded by Lelliottia_amnigena_S37_bc37__testmultiplegenomes.RAST.CDS.1827.

pentose phosphate pathway (oxidative branch) I
- NADP + D-glucose-6-phosphate → NADPH + H+ + 6-phospho-D-glucono-1-5-lactone in the cytosol_0. D glucose 6 phosphate NADP plus 1 oxidoreductase (EC 1.1.1.363, 1.1.1.49), encoded by Lelliottia_amnigena_S37_bc37__testmultiplegenomes.RAST.CDS.4374.

methanogenesis from H2 and CO2
- H2O + Formyl-methanofurans + 2 Oxidizedferredoxin ⇌ CO2 + H+ + Methanofurans + 2 Reducedferredoxin in the cytosol_0. rxn46184_c0 (EC 1.2.7.12), encoded by Lelliottia_amnigena_S37_bc37__testmultiplegenomes.RAST.CDS.1691.

Biosynthesis of siderophore group nonribosomal peptides
- H2O + Isochorismate → Pyruvate + 2,3-Dihydroxy-2,3-dihydrobenzoate in the cytosol_0. Isochorismate pyruvate-hydrolase (EC 3.3.2.1), encoded by Lelliottia_amnigena_S37_bc37__testmultiplegenomes.RAST.CDS.45 or Lelliottia_amnigena_S37_bc37__testmultiplegenomes.RAST.CDS.45 or Lelliottia_amnigena_S37_bc37__testmultiplegenomes.RAST.CDS.2972.
- NAD + 2,3-Dihydroxy-2,3-dihydrobenzoate → NADH + H+ + 2,3-Dihydroxybenzoate in the cytosol_0. 2,3-dihydro-2,3-dihydroxybenzoate:NAD+ oxidoreductase (EC 1.3.1.28), encoded by Lelliottia_amnigena_S37_bc37__testmultiplegenomes.RAST.CDS.44 or Lelliottia_amnigena_S37_bc37__testmultiplegenomes.RAST.CDS.42 or Lelliottia_amnigena_S37_bc37__testmultiplegenomes.RAST.CDS.43.

S-adenosyl-L-methionine cycle I
- S-Ribosylhomocysteine → Homocysteine + 4-5-dihydroxy-2-3-pentanedione in the cytosol_0. S ribosylhomocysteine lyase (EC 4.4.1.21), encoded by Lelliottia_amnigena_S37_bc37__testmultiplegenomes.RAST.CDS.5605 or Lelliottia_amnigena_S37_bc37__testmultiplegenomes.RAST.CDS.5604.

superpathway of (Kdo)2-lipid A biosynthesis
- D-Arabinose5-phosphate ⇌ D-Ribulose5-phosphate in the cytosol_0. D arabinose 5 phosphate aldose ketose isomerase (EC 5.3.1.13), encoded by Lelliottia_amnigena_S37_bc37__testmultiplegenomes.RAST.CDS.2584 or Lelliottia_amnigena_S37_bc37__testmultiplegenomes.RAST.CDS.2583 or Lelliottia_amnigena_S37_bc37__testmultiplegenomes.RAST.CDS.5622 or Lelliottia_amnigena_S37_bc37__testmultiplegenomes.RAST.CDS.5621.

Lipid A-core biosynthesis (E. coli K-12)
- 3 H+ + kdo2-lipid a + ADP-L-glycero-D-manno-heptose ⇌ ADP + heptosyl-kdo2-lipidA in the cytosol_0. heptosyltransferase I (LPS core synthesis) (EC 2.4.-.-), encoded by Lelliottia_amnigena_S37_bc37__testmultiplegenomes.RAST.CDS.1502.
- ADP-L-glycero-D-manno-heptose + heptosyl-kdo2-lipidA ⇌ ADP + heptosyl-heptosyl-kdo2-lipidA in the cytosol_0. heptosyltransferase II (LPS core synthesis) (EC 2.-.-.-), encoded by Lelliottia_amnigena_S37_bc37__testmultiplegenomes.RAST.CDS.1501 or Lelliottia_amnigena_S37_bc37__testmultiplegenomes.RAST.CDS.1500.

2-deoxy-D-glucose 6-phosphate degradation
- NAD + 2-Deoxy-D-gluconate ⇌ NADH + H+ + 3-Dehydro-2-deoxy-D-gluconate in the cytosol_0. 2-deoxy-D-gluconate 3-dehydrogenase (EC 1.1.1.125), encoded by Lelliottia_amnigena_S37_bc37__testmultiplegenomes.RAST.CDS.5803 or Lelliottia_amnigena_S37_bc37__testmultiplegenomes.RAST.CDS.2943 or Lelliottia_amnigena_S37_bc37__testmultiplegenomes.RAST.CDS.5802 or Lelliottia_amnigena_S37_bc37__testmultiplegenomes.RAST.CDS.2942 or Lelliottia_amnigena_S37_bc37__testmultiplegenomes.RAST.CDS.2941.
- H2O + 2-Deoxy-D-glucose 6-phosphate → Phosphate + H+ + 2-Deoxy-D-glucose in the cytosol_0. 2-Deoxy-D-glucose 6-phosphate phosphohydrolase (EC 3.1.3.68), encoded by Lelliottia_amnigena_S37_bc37__testmultiplegenomes.RAST.CDS.2945 or Lelliottia_amnigena_S37_bc37__testmultiplegenomes.RAST.CDS.2944.

spermine and spermidine degradation I
- Acetyl-CoA + Spermidine → CoA + H+ + N1-Acetylspermidine in the cytosol_0. Spermidine acetyltransferase (EC 2.3.1.57), encoded by Lelliottia_amnigena_S37_bc37__testmultiplegenomes.RAST.CDS.3415.

Inositol phosphate metabolism
- H2O + Inositol 1-phosphate → Phosphate + L-Inositol in the cytosol_0. 1D myo Inositol 1 phosphate phosphohydrolase (EC 3.1.3.25), encoded by Lelliottia_amnigena_S37_bc37__testmultiplegenomes.RAST.CDS.5333.
- H2O + Inositol 4-phosphate → Phosphate + L-Inositol in the cytosol_0. 1D myo Inositol 4 phosphate phosphohydrolase (EC 3.1.3.25), encoded by Lelliottia_amnigena_S37_bc37__testmultiplegenomes.RAST.CDS.5333.

sporopollenin precursors biosynthesis
- H2O + Lauroyl-CoA → CoA + H+ + ddca in the cytosol_0. lauroyl CoA hydrolase (EC 3.1.2.2), encoded by Lelliottia_amnigena_S37_bc37__testmultiplegenomes.RAST.CDS.317.

Cyanoamino acid metabolism
- L-Glutamate + L-3-Cyanoalanine ⇌ H2O + gamma-Glutamyl-beta-cyanoalanine in the cytosol_0. (5-Glutamyl)-peptide:amino-acid 5-glutamyltransferase (EC 2.3.2.2), encoded by Lelliottia_amnigena_S37_bc37__testmultiplegenomes.RAST.CDS.2211 or Lelliottia_amnigena_S37_bc37__testmultiplegenomes.RAST.CDS.517 or Lelliottia_amnigena_S37_bc37__testmultiplegenomes.RAST.CDS.518.

ketogluconate metabolism
- NADP + 2-Dehydro-D-gluconate ⇌ NADPH + H+ + 2,5-diketo-D-gluconate in the cytosol_0. 2-dehydro-D-gluconate:NADP+ 2-oxidoreductase (EC 1.1.1.274), encoded by Lelliottia_amnigena_S37_bc37__testmultiplegenomes.RAST.CDS.6021 or Lelliottia_amnigena_S37_bc37__testmultiplegenomes.RAST.CDS.6020 or Lelliottia_amnigena_S37_bc37__testmultiplegenomes.RAST.CDS.6019.

L-lysine biosynthesis I
- Pyruvate + L-Aspartate4-semialdehyde → 2 H2O + H+ + Dihydrodipicolinate in the cytosol_0. L Aspartate 4 semialdehyde hydro lyase adding pyruvate and cyclizing (EC 4.2.1.52), encoded by Lelliottia_amnigena_S37_bc37__testmultiplegenomes.RAST.CDS.5211.

superpathway of phospholipid biosynthesis I (bacteria)
- Glycerol-3-phosphate + strcoa → CoA + 1-octadecanoyl-sn-glycerol 3-phosphate in the cytosol_0. acyl CoA sn glycerol 3 phosphate 1 O acyltransferase (EC 2.3.1.15), encoded by Lelliottia_amnigena_S37_bc37__testmultiplegenomes.RAST.CDS.1321.

Aminobenzoate degradation
- H2O + Benzamide → NH3 + Benzoate in the cytosol_0. Acylamide aminohydrolase (EC 3.5.1.4), encoded by Lelliottia_amnigena_S37_bc37__testmultiplegenomes.RAST.CDS.6156 or Lelliottia_amnigena_S37_bc37__testmultiplegenomes.RAST.CDS.6155 or Lelliottia_amnigena_S37_bc37__testmultiplegenomes.RAST.CDS.516 or Lelliottia_amnigena_S37_bc37__testmultiplegenomes.RAST.CDS.515 or Lelliottia_amnigena_S37_bc37__testmultiplegenomes.RAST.CDS.6154.
- H2O + 4-Nitrophenyl phosphate → Phosphate + PNP in the cytosol_0. 4-Nitrophenyl phosphate phosphohydrolase (EC 3.1.3.1, 3.1.3.2, 3.1.3.41), encoded by Lelliottia_amnigena_S37_bc37__testmultiplegenomes.RAST.CDS.430 or Lelliottia_amnigena_S37_bc37__testmultiplegenomes.RAST.CDS.431.

Lipoic acid metabolism
- ATP + Lipoate → PPi + Lipoyl-AMP in the cytosol_0. ATP:lipoate adenylyltransferase (EC 2.7.7.63), encoded by Lelliottia_amnigena_S37_bc37__testmultiplegenomes.RAST.CDS.857 or Lelliottia_amnigena_S37_bc37__testmultiplegenomes.RAST.CDS.856.
- ATP + (R)-Lipoic acid → PPi + Lipoyl-AMP in the cytosol_0. ATP:lipoate adenylyltransferase (EC 2.7.7.63), encoded by Lelliottia_amnigena_S37_bc37__testmultiplegenomes.RAST.CDS.856 or Lelliottia_amnigena_S37_bc37__testmultiplegenomes.RAST.CDS.857.

glucose and glucose-1-phosphate degradation
- H2O + Glucose-1-phosphate → Phosphate + D-Glucose in the cytosol_0. D-Glucose-1-phosphate phosphohydrolase (EC 3.1.3.10), encoded by Lelliottia_amnigena_S37_bc37__testmultiplegenomes.RAST.CDS.6683 or Lelliottia_amnigena_S37_bc37__testmultiplegenomes.RAST.CDS.1769.

Butirosin and neomycin biosynthesis
- NADPH + FMN + 2 H+ → NADP + FMNH2 in the cytosol_0. FMNH2:NADP+ oxidoreductase (EC 1.5.1.-, 1.5.1.29, 1.5.1.38), encoded by Lelliottia_amnigena_S37_bc37__testmultiplegenomes.RAST.CDS.6602 or Lelliottia_amnigena_S37_bc37__testmultiplegenomes.RAST.CDS.6603.

rubber biosynthesis
- Isopentenyldiphosphate + Farnesyldiphosphate → PPi + H+ + trans,trans,cis-Geranylgeranyl diphosphate in the cytosol_0. Farnesyl diphosphate Isopentenyl diphosphate farnesyl cistransferase (EC 2.5.1.-), encoded by Lelliottia_amnigena_S37_bc37__testmultiplegenomes.RAST.CDS.592 or Lelliottia_amnigena_S37_bc37__testmultiplegenomes.RAST.CDS.593.

glycerol degradation V
- Phosphoenolpyruvate + Glycerone ⇌ Pyruvate + Glycerone-phosphate in the cytosol_0. Phosphoenolpyruvate:glycerone phosphotransferase (EC 2.7.1.121), encoded by Lelliottia_amnigena_S37_bc37__testmultiplegenomes.RAST.CDS.5165.

formaldehyde oxidation II (glutathione-dependent)
- NADP + S-(Hydroxymethyl)glutathione ⇌ NADPH + H+ + S-Formylglutathione in the cytosol_0. S-(hydroxymethyl)glutathione:NADP+ oxidoreductase (EC 1.1.1.284), encoded by Lelliottia_amnigena_S37_bc37__testmultiplegenomes.RAST.CDS.3476.

heterolactic fermentation
- NAD + 6-Phospho-D-gluconate → NADH + CO2 + D-Ribulose5-phosphate in the cytosol_0. rxn11040 (EC 1.1.1.343, 1.1.1.44), encoded by Lelliottia_amnigena_S37_bc37__testmultiplegenomes.RAST.CDS.4757 or Lelliottia_amnigena_S37_bc37__testmultiplegenomes.RAST.CDS.4758.

Tyrosine metabolism
- H+ + Fumarate + Acetoacetate ⇌ H2O + Fumarylacetoacetate in the cytosol_0. 4 fumarylacetoacetate fumarylhydrolase (EC 3.7.1.2), encoded by Lelliottia_amnigena_S37_bc37__testmultiplegenomes.RAST.CDS.5900.

adenosylcobalamin biosynthesis II (aerobic)
- S-Adenosyl-L-methionine + UroporphyrinogenIII ⇌ S-Adenosyl-homocysteine + H+ + Precorrin 1 in the cytosol_0. S-adenosyl-L-methionine:uroporphyrinogen-III C-methyltransferase (EC 2.1.1.107), encoded by Lelliottia_amnigena_S37_bc37__testmultiplegenomes.RAST.CDS.2309 or Lelliottia_amnigena_S37_bc37__testmultiplegenomes.RAST.CDS.2310.
- S-Adenosyl-L-methionine + Precorrin 1 ⇌ S-Adenosyl-homocysteine + Precorrin 2 in the cytosol_0. S-adenosyl-L-methionine:precorrin-1 C-methyltransferase (EC 2.1.1.107), encoded by Lelliottia_amnigena_S37_bc37__testmultiplegenomes.RAST.CDS.2309 or Lelliottia_amnigena_S37_bc37__testmultiplegenomes.RAST.CDS.2310.

D-Alanine metabolism
- L-Alanine ⇌ D-Alanine in the cytosol_0. alanine racemase (EC 5.1.1.1), encoded by Lelliottia_amnigena_S37_bc37__testmultiplegenomes.RAST.CDS.4282 or Lelliottia_amnigena_S37_bc37__testmultiplegenomes.RAST.CDS.1307 or Lelliottia_amnigena_S37_bc37__testmultiplegenomes.RAST.CDS.4284 or Lelliottia_amnigena_S37_bc37__testmultiplegenomes.RAST.CDS.1306 or Lelliottia_amnigena_S37_bc37__testmultiplegenomes.RAST.CDS.4285 or Lelliottia_amnigena_S37_bc37__testmultiplegenomes.RAST.CDS.4283.
- ATP + 2 D-Alanine → ADP + Phosphate + H+ + Ala-Ala in the cytosol_0. D-AlanineD-Alanine ligase (ADP-forming) (EC 6.3.2.4), encoded by Lelliottia_amnigena_S37_bc37__testmultiplegenomes.RAST.CDS.436 or Lelliottia_amnigena_S37_bc37__testmultiplegenomes.RAST.CDS.705.

Biosynthesis of unsaturated fatty acids
- H2O + strcoa → CoA + H+ + ocdca in the cytosol_0. Stearoyl CoA hydrolase (EC 3.1.2.2), encoded by Lelliottia_amnigena_S37_bc37__testmultiplegenomes.RAST.CDS.317.

Tryptophan metabolism
- 2-Amino-3-carboxymuconate semialdehyde → H2O + Quinolinate in the cytosol_0. rxn02989, encoded by unknown gene.
- H2O + Indole-3-acetamide → NH3 + Indoleacetate in the cytosol_0. Indole-3-acetamide amidohydrolase (EC 3.5.1.4), encoded by Lelliottia_amnigena_S37_bc37__testmultiplegenomes.RAST.CDS.515 or Lelliottia_amnigena_S37_bc37__testmultiplegenomes.RAST.CDS.6154 or Lelliottia_amnigena_S37_bc37__testmultiplegenomes.RAST.CDS.516 or Lelliottia_amnigena_S37_bc37__testmultiplegenomes.RAST.CDS.6156 or Lelliottia_amnigena_S37_bc37__testmultiplegenomes.RAST.CDS.6155.

ophiobolin F biosynthesis
- Isopentenyldiphosphate + Geranylgeranyl diphosphate → PPi + H+ + pendp in the cytosol_0. geranylgeranyl diphosphate isopentenyl diphosphate transtransferase (EC 2.5.1.81), encoded by Lelliottia_amnigena_S37_bc37__testmultiplegenomes.RAST.CDS.2599 or Lelliottia_amnigena_S37_bc37__testmultiplegenomes.RAST.CDS.2600.

Selenocompound metabolism
- H2O + ATP + Selenide → Phosphate + AMP + 2 H+ + Selenophosphate in the cytosol_0. ATP:selenide, water phosphotransferase (EC 2.7.9.3), encoded by Lelliottia_amnigena_S37_bc37__testmultiplegenomes.RAST.CDS.2890.

L-methionine salvage from L-homocysteine
- Homocysteine + S-Methyl-L-methionine ⇌ 2 L-Methionine + H+ in the cytosol_0. S methylmethionine homocysteine transmethylase (EC 2.1.1.10), encoded by Lelliottia_amnigena_S37_bc37__testmultiplegenomes.RAST.CDS.464 or Lelliottia_amnigena_S37_bc37__testmultiplegenomes.RAST.CDS.466 or Lelliottia_amnigena_S37_bc37__testmultiplegenomes.RAST.CDS.465.

long-chain fatty acid activation
- ATP + CoA + ocdca → PPi + AMP + H+ + strcoa in the cytosol_0. acyl coenzyme A ligase (EC 6.2.1.3), encoded by Lelliottia_amnigena_S37_bc37__testmultiplegenomes.RAST.CDS.3197 or Lelliottia_amnigena_S37_bc37__testmultiplegenomes.RAST.CDS.4303.
- ATP + CoA + Myristic acid → PPi + AMP + H+ + Myristoyl-CoA in the cytosol_0. acyl coenzyme A ligase (EC 6.2.1.3), encoded by Lelliottia_amnigena_S37_bc37__testmultiplegenomes.RAST.CDS.3197 or Lelliottia_amnigena_S37_bc37__testmultiplegenomes.RAST.CDS.4303.

Styrene degradation
- H2O + Acrylamide → NH3 + Acrylate in the cytosol_0. AMID5 (EC 3.5.1.4), encoded by Lelliottia_amnigena_S37_bc37__testmultiplegenomes.RAST.CDS.6154 or Lelliottia_amnigena_S37_bc37__testmultiplegenomes.RAST.CDS.515 or Lelliottia_amnigena_S37_bc37__testmultiplegenomes.RAST.CDS.516 or Lelliottia_amnigena_S37_bc37__testmultiplegenomes.RAST.CDS.6155 or Lelliottia_amnigena_S37_bc37__testmultiplegenomes.RAST.CDS.6156.

trehalose biosynthesis I
- UDP-glucose + D-glucose-6-phosphate ⇌ UDP + Trehalose 6-phosphate in the cytosol_0. UDPglucose:D-glucose-6-phosphate 1-alpha-D-glucosyltransferase (EC 2.4.1.15), encoded by Lelliottia_amnigena_S37_bc37__testmultiplegenomes.RAST.CDS.4454.

superpathway of histidine, purine, and pyrimidine biosynthesis
- S-Dihydroorotate + Ubiquinone-8 → Orotate + Ubiquinol-8 in the cytosol_0. S dihydroorotate quinone oxidoreductase (EC 1.3.3.1, 1.3.5.2), encoded by Lelliottia_amnigena_S37_bc37__testmultiplegenomes.RAST.CDS.6605 or Lelliottia_amnigena_S37_bc37__testmultiplegenomes.RAST.CDS.6606.

9-decynoate biosynthesis
- ATP + Decanoate + ACP → PPi + AMP + H+ + Decanoyl-ACP in the cytosol_0. acyl-[acyl-carrier-protein] synthetase  (n-C10:0) (EC 6.2.1.20), encoded by (Lelliottia_amnigena_S37_bc37__testmultiplegenomes.RAST.CDS.5777 or Lelliottia_amnigena_S37_bc37__testmultiplegenomes.RAST.CDS.5778) or Lelliottia_amnigena_S37_bc37__testmultiplegenomes.RAST.CDS.6808 or (Lelliottia_amnigena_S37_bc37__testmultiplegenomes.RAST.CDS.5778 or Lelliottia_amnigena_S37_bc37__testmultiplegenomes.RAST.CDS.5777).

muropeptide degradation
- L-alanine-D-glutamate ⇌ L-alanine-L-glutamate in the cytosol_0. L-alanyl-gamma-glutamate epimerase (EC 5.1.1.-, 5.1.1.20), encoded by Lelliottia_amnigena_S37_bc37__testmultiplegenomes.RAST.CDS.3958 or Lelliottia_amnigena_S37_bc37__testmultiplegenomes.RAST.CDS.3959.

pyruvate fermentation to ethanol II
- Pyruvate + H+ → CO2 + Acetaldehyde in the cytosol_0. pyruvate carboxy lyase acetaldehyde forming (EC 4.1.1.1), encoded by Lelliottia_amnigena_S37_bc37__testmultiplegenomes.RAST.CDS.5141 or Lelliottia_amnigena_S37_bc37__testmultiplegenomes.RAST.CDS.5139 or Lelliottia_amnigena_S37_bc37__testmultiplegenomes.RAST.CDS.5140.

superpathway of purine nucleotides de novo biosynthesis II
- ATP + Formate + GAR → ADP + Phosphate + H+ + N-Formyl-GAR in the cytosol_0. glycinamide ribonucleotide transformylase (EC 2.1.2.-), encoded by Lelliottia_amnigena_S37_bc37__testmultiplegenomes.RAST.CDS.4369.

aminopropanol phosphate biosynthesis II
- H+ + L-2-Amino-acetoacetate → CO2 + Aminoacetone in the cytosol_0. L-2-amino-3-oxobutanoate decarboxylation (spontaneous), encoded by Lelliottia_amnigena_S37_bc37__testmultiplegenomes.RAST.CDS.3429 or Lelliottia_amnigena_S37_bc37__testmultiplegenomes.RAST.CDS.3430.

superpathway of fucose and rhamnose degradation
- alpha-L-Rhamnose ⇌ beta-L-Rhamnose in the cytosol_0. RXN0-5306 (EC 5.1.3.-, 5.1.3.32), encoded by Lelliottia_amnigena_S37_bc37__testmultiplegenomes.RAST.CDS.1797.

thiamine diphosphate biosynthesis I (E. coli)
- 2 H+ + 4-Amino-2-methyl-5-diphosphomethylpyrimidine + (2R,5Z)-4-methyl-5-[2-(phosphonatooxy)ethylidene]-2,5-dihydro-1,3-thiazole-2-carboxylate → CO2 + PPi + Thiamine phosphate in the cytosol_0. thiamin phosphate synthase (EC 2.5.1.3), encoded by Lelliottia_amnigena_S37_bc37__testmultiplegenomes.RAST.CDS.1374.

thiazole biosynthesis II (aerobic bacteria)
- PPi + Adenylated-ThiS-Proteins → ATP + C-terminal Gly-Gly residue in the cytosol_0. ATP:[ThiS] adenylyltransferase (EC 2.7.7.73, 2.7.7.M15), encoded by Lelliottia_amnigena_S37_bc37__testmultiplegenomes.RAST.CDS.1375.
- 2 H2O + H+ + (2R,5Z)-4-methyl-5-[2-(phosphonatooxy)ethylidene]-2,5-dihydro-1,3-thiazole-2-carboxylate + C-terminal Gly-Gly residue → 1-deoxy-D-xylulose5-phosphate + Iminoglycine + C-terminal Gly-NH-CH(2)-C(O)SH residue in the cytosol_0. thiazole synthase (EC 2.8.1.10), encoded by Lelliottia_amnigena_S37_bc37__testmultiplegenomes.RAST.CDS.1377.

bis(guanylyl molybdenum cofactor) biosynthesis
- H+ + Molybdopterin + Mo-molybdopterin ⇌ H2O + bis(molybdenum cofactor) in the cytosol_0. rxn41683_c0, encoded by Lelliottia_amnigena_S37_bc37__testmultiplegenomes.RAST.CDS.1737.
- 2 GTP + bis(molybdenum cofactor) ⇌ 2 PPi + bis(guanylyl molybdopterin) cofactor in the cytosol_0. rxn44539_c0 (EC 2.7.7.77), encoded by Lelliottia_amnigena_S37_bc37__testmultiplegenomes.RAST.CDS.1737.

L-lysine degradation VII
- H2O2 + 2-Oxo-6-aminocaproate → H2O + CO2 + 5-Aminopentanoate in the cytosol_0. RXN-8243, encoded by unknown gene.

prenylated FMNH2 biosynthesis
- FMNH2 + DMAP ⇌ Phosphate + 3,3,4,5-tetramethyl-7-[(2S,3S,4R)-2,3,4-trihydroxy-5-(phosphonatooxy)pentyl]-2,3-dihydro-1H,7H-naphtho[1,8-fg]pteridine-9,11(8H,10H)-dione in the cytosol_0. rxn46694_c0 (EC 2.5.1.129), encoded by Lelliottia_amnigena_S37_bc37__testmultiplegenomes.RAST.CDS.5096.

biotin biosynthesis II
- L-Lysine + 8-Amino-7-oxononanoate ⇌ 7-8-Diaminononanoate + Allysine in the cytosol_0. L-lysine:8-amino-7-oxononanoate aminotransferase (EC 2.6.1.105), encoded by Lelliottia_amnigena_S37_bc37__testmultiplegenomes.RAST.CDS.6330.

thiazole biosynthesis I (facultative anaerobic bacteria)
- NADPH + S-Adenosyl-L-methionine + L-Tyrosine ⇌ NADP + L-Methionine + p-Cresol + 5'-Deoxyadenosine + Iminoglycine in the cytosol_0. rxn42709_c0 (EC 4.1.99.19), encoded by Lelliottia_amnigena_S37_bc37__testmultiplegenomes.RAST.CDS.1379 or Lelliottia_amnigena_S37_bc37__testmultiplegenomes.RAST.CDS.1378.

guanylyl molybdenum cofactor biosynthesis
- GTP + Mo-molybdopterin ⇌ PPi + MGD in the cytosol_0. MobA (EC 2.7.7.77), encoded by Lelliottia_amnigena_S37_bc37__testmultiplegenomes.RAST.CDS.1737.

pyruvate fermentation to acetate and lactate I
- NAD + CoA + Pyruvate → NADH + CO2 + Acetyl-CoA in the cytosol_0. pyruvate:NAD+ 2-oxidoreductase (CoA-acetylating) (EC 1.2.1.-, 1.2.1.M10, 1.2.4.1), encoded by (Lelliottia_amnigena_S37_bc37__testmultiplegenomes.RAST.CDS.668 or Lelliottia_amnigena_S37_bc37__testmultiplegenomes.RAST.CDS.667) or (Lelliottia_amnigena_S37_bc37__testmultiplegenomes.RAST.CDS.671 or Lelliottia_amnigena_S37_bc37__testmultiplegenomes.RAST.CDS.670) or (Lelliottia_amnigena_S37_bc37__testmultiplegenomes.RAST.CDS.668 or Lelliottia_amnigena_S37_bc37__testmultiplegenomes.RAST.CDS.667) or Lelliottia_amnigena_S37_bc37__testmultiplegenomes.RAST.CDS.669.

arsenic detoxification (yeast)
- H+ [extracellular_0] + Arsenite [cytosol_0] ⇌ H+ [cytosol_0] + Arsenite [extracellular_0]. arsenite:proton antiport, encoded by Lelliottia_amnigena_S37_bc37__testmultiplegenomes.RAST.CDS.2984 or Lelliottia_amnigena_S37_bc37__testmultiplegenomes.RAST.CDS.2985 or Lelliottia_amnigena_S37_bc37__testmultiplegenomes.RAST.CDS.2983.

methylerythritol phosphate pathway I
- H2O + 1-Hydroxy-2-methyl-2-butenyl 4-diphosphate + Oxidized-flavodoxins ⇌ 2 H+ + 2-C-methyl-D-erythritol2-4-cyclodiphosphate + Reduced-flavodoxins in the cytosol_0. rxn43581_c0 (EC 1.17.7.3), encoded by Lelliottia_amnigena_S37_bc37__testmultiplegenomes.RAST.CDS.5285 or Lelliottia_amnigena_S37_bc37__testmultiplegenomes.RAST.CDS.5286 or Lelliottia_amnigena_S37_bc37__testmultiplegenomes.RAST.CDS.5283 or Lelliottia_amnigena_S37_bc37__testmultiplegenomes.RAST.CDS.5284.

Phosphonate and phosphinate metabolism
- ATP + (methyl)phosphonate → Adenine + RPnTP in the cytosol_0. ATP:methylphosphonate 5-triphosphoribosyltransferase (EC 2.7.8.37), encoded by Lelliottia_amnigena_S37_bc37__testmultiplegenomes.RAST.CDS.1242 or (Lelliottia_amnigena_S37_bc37__testmultiplegenomes.RAST.CDS.1243 or Lelliottia_amnigena_S37_bc37__testmultiplegenomes.RAST.CDS.1244) or Lelliottia_amnigena_S37_bc37__testmultiplegenomes.RAST.CDS.1247 or Lelliottia_amnigena_S37_bc37__testmultiplegenomes.RAST.CDS.1241.
- H2O + RPnTP → PPi + 2 H+ + 1-O-(methylphosphinato)-5-O-phosphonato-alpha-D-ribofuranose in the cytosol_0. RXN0-6733 (EC 3.6.1.63), encoded by Lelliottia_amnigena_S37_bc37__testmultiplegenomes.RAST.CDS.1248 or Lelliottia_amnigena_S37_bc37__testmultiplegenomes.RAST.CDS.1249.

lipoate biosynthesis and incorporation III (Bacillus)
- Octanoyl-ACP + Gcv-H ⇌ H+ + ACP + N(6)-octanoyl-L-lysine residue in the cytosol_0. octanoyl:GcvH transferase (EC 2.3.1.181), encoded by Lelliottia_amnigena_S37_bc37__testmultiplegenomes.RAST.CDS.6162 or Lelliottia_amnigena_S37_bc37__testmultiplegenomes.RAST.CDS.6163.

glycogen degradation I
- Phosphate + Maltotetraose → Glucose-1-phosphate + Amylotriose in the cytosol_0. maltodextrin phosphorylase (EC 2.4.1.1), encoded by (Lelliottia_amnigena_S37_bc37__testmultiplegenomes.RAST.CDS.2239 or Lelliottia_amnigena_S37_bc37__testmultiplegenomes.RAST.CDS.2236 or Lelliottia_amnigena_S37_bc37__testmultiplegenomes.RAST.CDS.2238 or Lelliottia_amnigena_S37_bc37__testmultiplegenomes.RAST.CDS.2237) or (Lelliottia_amnigena_S37_bc37__testmultiplegenomes.RAST.CDS.2250 or Lelliottia_amnigena_S37_bc37__testmultiplegenomes.RAST.CDS.2249).

iron reduction and absorption
- H+ + 2 Fe2+ + NAD ⇌ NADH + 2 fe3 in the cytosol_0. Fe2 plus NAD plus oxidoreductase (EC 1.16.1.7), encoded by unknown gene.